Organism: Actinophytocola xinjiangensis. Proteins placed by automatic annotation (unreviewed entries).

Sub-pathway: L-cysteine from L-homocysteine and L-serine
Step 1 of 2: cystathionine beta-synthase (EC 4.2.1.22). Genes: BLA60_28410 (A0A7Z0WH42)
  L-homocysteine + L-serine = L,L-cystathionine + H2O [RHEA:10112]

Pathway: L-cysteine biosynthesis (amino-acid biosynthesis) in Actinophytocola xinjiangensis.
